Pathway: Ribosome - Psychromonas ingrahamii
KEGG pathway pin03010
Organism: Psychromonas ingrahamii (Prokaryotes > Bacteria > other Gammaproteobacteria > Psychromonas)
Genes are placed on KEGG's reference pathway by orthology. The organism may not use every step.
Class: Genetic Information Processing > Translation

Genes:
- Ping_R0001: 16S ribosomal RNA [K01977]
- Ping_R0006: 16S ribosomal RNA [K01977]
- Ping_R0013: 16S ribosomal RNA [K01977]
- Ping_R0030: 16S ribosomal RNA [K01977]
- Ping_R0042: 16S ribosomal RNA [K01977]
- Ping_R0058: 16S ribosomal RNA [K01977]
- Ping_R0091: 16S ribosomal RNA [K01977]
- Ping_R0103: 16S ribosomal RNA [K01977]
- Ping_R0107: 16S ribosomal RNA [K01977]
- Ping_R0110: 16S ribosomal RNA [K01977]
- Ping_R0004: 23S ribosomal RNA [K01980]
- Ping_R0008: 23S ribosomal RNA [K01980]
- Ping_R0016: 23S ribosomal RNA [K01980]
- Ping_R0033: 23S ribosomal RNA [K01980]
- Ping_R0044: 23S ribosomal RNA [K01980]
- Ping_R0060: 23S ribosomal RNA [K01980]
- Ping_R0090: 23S ribosomal RNA [K01980]
- Ping_R0102: 23S ribosomal RNA [K01980]
- Ping_R0105: 23S ribosomal RNA [K01980]
- Ping_R0109: 23S ribosomal RNA [K01980]
- Ping_R0005: 5S ribosomal RNA [K01985]
- Ping_R0009: 5S ribosomal RNA [K01985]
- Ping_R0017: 5S ribosomal RNA [K01985]
- Ping_R0034: 5S ribosomal RNA [K01985]
- Ping_R0045: 5S ribosomal RNA [K01985]
- Ping_R0061: 5S ribosomal RNA [K01985]
- Ping_R0089: 5S ribosomal RNA [K01985]
- Ping_R0101: 5S ribosomal RNA [K01985]
- Ping_R0104: 5S ribosomal RNA [K01985]
- Ping_R0108: 5S ribosomal RNA [K01985]
- Ping_3013: SSU ribosomal protein S1P [K02945]
- Ping_2976: SSU ribosomal protein S2P [K02967]
- Ping_3518: SSU ribosomal protein S3P [K02982]
- Ping_2613: SSU ribosomal protein S4P [K02986]
- Ping_3500: SSU ribosomal protein S4P [K02986]
- Ping_3507: SSU ribosomal protein S5P [K02988]
- Ping_3419: SSU ribosomal protein S6P [K02990]
- Ping_3439: SSU ribosomal protein S7P [K02992]
- Ping_3510: SSU ribosomal protein S8P [K02994]
- Ping_2876: SSU ribosomal protein S9P [K02996]
- Ping_3525: SSU ribosomal protein S10P [K02946]
- Ping_2612: SSU ribosomal protein S11P [K02948]
- Ping_3501: SSU ribosomal protein S11P [K02948]
- Ping_3440: SSU ribosomal protein S12P [K02950]
- Ping_2611: SSU ribosomal protein S13P [K02952]
- Ping_3502: SSU ribosomal protein S13P [K02952]
- Ping_3511: SSU ribosomal protein S14P [K02954]
- Ping_0824: SSU ribosomal protein S15P [K02956]
- Ping_3367: SSU ribosomal protein S16P [K02959]
- Ping_3515: SSU ribosomal protein S17P [K02961]
- Ping_3421: SSU ribosomal protein S18P [K02963]
- Ping_3520: SSU ribosomal protein S19P [K02965]
- Ping_3274: SSU ribosomal protein S20P [K02968]
- Ping_0313: SSU ribosomal protein S21P [K02970]
- Ping_3449: LSU ribosomal protein L1P [K02863]
- Ping_3521: LSU ribosomal protein L2P [K02886]
- Ping_3524: LSU ribosomal protein L3P [K02906]
- Ping_3523: LSU ribosomal protein L4P [K02926]
- Ping_3512: LSU ribosomal protein L5P [K02931]
- Ping_3509: LSU ribosomal protein L6P [K02933]
- Ping_3422: LSU ribosomal protein L9P [K02939]
- Ping_3448: LSU ribosomal protein L10P [K02864]
- Ping_3450: LSU ribosomal protein L11P [K02867]
- Ping_3447: LSU ribosomal protein L12P [K02935]
- Ping_2877: LSU ribosomal protein L13P [K02871]
- Ping_3514: LSU ribosomal protein L14P [K02874]
- Ping_3505: LSU ribosomal protein L15P [K02876]
- Ping_3517: LSU ribosomal protein L16P [K02878]
- Ping_2615: LSU ribosomal protein L17P [K02879]
- Ping_3498: LSU ribosomal protein L17P [K02879]
- Ping_3508: LSU ribosomal protein L18P [K02881]
- Ping_3364: LSU ribosomal protein L19P [K02884]
- Ping_2216: LSU ribosomal protein L20P [K02887]
- Ping_0525: LSU ribosomal protein L21P [K02888]
- Ping_3519: LSU ribosomal protein L22P [K02890]
- Ping_3522: LSU ribosomal protein L23P [K02892]
- Ping_3513: LSU ribosomal protein L24P [K02895]
- Ping_0910: LSU ribosomal protein L25P [K02897]
- Ping_0526: LSU ribosomal protein L27P [K02899]
- Ping_0055: LSU ribosomal protein L28P [K02902]
- Ping_3516: LSU ribosomal protein L29P [K02904]
- Ping_3506: LSU ribosomal protein L30P [K02907]
- Ping_2858: LSU ribosomal protein L31P [K02909]
- Ping_1085: LSU ribosomal protein L32P [K02911]
- Ping_0054: LSU ribosomal protein L33P [K02913]
- Ping_3608: LSU ribosomal protein L34P [K02914]
- Ping_2217: LSU ribosomal protein L35P [K02916]
- Ping_2610: LSU ribosomal protein L36P [K02919]
- Ping_3503: LSU ribosomal protein L36P [K02919]
